L-tryptophan biosynthesis in Tepidimonas charontis

Class: Amino-acid biosynthesis. Proteins placed by automatic annotation (unreviewed entries).

Sub-pathway: L-tryptophan from chorismate
Step 1 of 5: anthranilate synthase (EC 4.1.3.27). Genes: trpE (Tchar_02140, A0A554X8P4)
  chorismate + L-glutamine = anthranilate + pyruvate + L-glutamate + H(+) [RHEA:21732]
Step 2 of 5: anthranilate phosphoribosyltransferase (EC 2.4.2.18). Genes: trpD (Tchar_02137, A0A554X8P3)
  N-(5-phospho-beta-D-ribosyl)anthranilate + diphosphate = 5-phospho-alpha-D-ribose 1-diphosphate + anthranilate [RHEA:11768]
Step 3 of 5: phosphoribosylanthranilate isomerase (EC 5.3.1.24). Genes: trpF (Tchar_00414, A0A554XJP3)
  N-(5-phospho-beta-D-ribosyl)anthranilate = 1-(2-carboxyphenylamino)-1-deoxy-D-ribulose 5-phosphate [RHEA:21540]
Step 4 of 5: indole-3-glycerol-phosphate synthase (EC 4.1.1.48). Genes: trpC (Tchar_02136, A0A554X8N9)
  1-(2-carboxyphenylamino)-1-deoxy-D-ribulose 5-phosphate + H(+) = (1S,2R)-1-C-(indol-3-yl)glycerol 3-phosphate + CO2 + H2O [RHEA:23476]
Step 5 of 5: tryptophan synthase (EC 4.2.1.20). Genes: trpB_2 (Tchar_00413, A0A554XJQ0), trpA (Tchar_00412, A0A554XJQ9), trpB_1 (Tchar_00033, A0A554XKQ5)
  (1S,2R)-1-C-(indol-3-yl)glycerol 3-phosphate + L-serine = D-glyceraldehyde 3-phosphate + L-tryptophan + H2O [RHEA:10532]
